Coenzyme A biosynthesis in Thermoanaerobacter thermohydrosulfuricus WC1

Class: Cofactor biosynthesis. Proteins placed by automatic annotation (unreviewed entries).

Sub-pathway: CoA from (R)-pantothenate
Step 1 of 5: pantothenate kinase (EC 2.7.1.33). Genes: coaX (TthWC1_1503, M8CX40)
  (R)-pantothenate + ATP = (R)-4'-phosphopantothenate + ADP + H(+) [RHEA:16373]
Step 3 of 5: phosphopantothenoylcysteine decarboxylase (EC 4.1.1.36); phosphopantothenate--cysteine ligase (CTP) (EC 6.3.2.5). Genes: coaBC (TthWC1_0015, M8DJ37)
  N-[(R)-4-phosphopantothenoyl]-L-cysteine + H(+) = (R)-4'-phosphopantetheine + CO2 [RHEA:16793]
  (R)-4'-phosphopantothenate + L-cysteine + CTP = N-[(R)-4-phosphopantothenoyl]-L-cysteine + CMP + diphosphate + H(+) [RHEA:19397]
Step 4 of 5: pantetheine-phosphate adenylyltransferase (EC 2.7.7.3). Genes: coaD (TthWC1_0038, M8DJV8), coaD (TthWC1_1413, M8DR52)
  (R)-4'-phosphopantetheine + ATP + H(+) = 3'-dephospho-CoA + diphosphate [RHEA:19801]
Step 5 of 5: dephospho-CoA kinase (EC 2.7.1.24). Genes: coaE (TthWC1_1798, M8CWG6)
  3'-dephospho-CoA + ATP = ADP + CoA + H(+) [RHEA:18245]
